Organism: Avicennia marina
Source: MapMan bin assignment (PLAZA 5.0)

Genes assigned to this bin (2):
- MSTRG.13094
- MSTRG.14577

MapMan bin: Cytoskeleton organisation > microtubular network > microtubule Tubulin heterodimer formation > Augmin gamma-Tubulin Ring Complex recruiting complex > accessory component EDE1
Identifier: 20.1.2.2.9
Parent bin: Cytoskeleton organisation > microtubular network > microtubule Tubulin heterodimer formation > Augmin gamma-Tubulin Ring Complex recruiting complex
